Coenzyme metabolism > tetrahydrofolate metabolism
Micromonas commoda, MapMan bin assignment (PLAZA 5.0)

Identifier: 7.5
Parent bin: Coenzyme metabolism
Child terms with annotated genes: Coenzyme metabolism > tetrahydrofolate metabolism > p-aminobenzoate biosynthesis (2); Coenzyme metabolism > tetrahydrofolate metabolism > pterin biosynthesis (2); Coenzyme metabolism > tetrahydrofolate metabolism > bifunctional dihydropterin diphosphokinase and dihydropteroate synthase (1); Coenzyme metabolism > tetrahydrofolate metabolism > dihydrofolate reductase (1); Coenzyme metabolism > tetrahydrofolate metabolism > folyl-polyglutamate synthetase (1); Coenzyme metabolism > tetrahydrofolate metabolism > tetrahydrofolate (THF) interconversions (7); Coenzyme metabolism > tetrahydrofolate metabolism > gamma-glutamyl hydrolase (GGH) (1); Coenzyme metabolism > tetrahydrofolate metabolism > tetrahydrofolate deformylase (PURU) (1)

Coenzyme metabolism > tetrahydrofolate metabolism > p-aminobenzoate biosynthesis (2):
MCO09G690 MCO12G414

Coenzyme metabolism > tetrahydrofolate metabolism > pterin biosynthesis (2):
- MCO13G245
- MCO10G139

Coenzyme metabolism > tetrahydrofolate metabolism > bifunctional dihydropterin diphosphokinase and dihydropteroate synthase (1):
- MCO11G893

Coenzyme metabolism > tetrahydrofolate metabolism > dihydrofolate reductase (1):
- MCO05G726

Coenzyme metabolism > tetrahydrofolate metabolism > folyl-polyglutamate synthetase (1):
MCO10G081

Coenzyme metabolism > tetrahydrofolate metabolism > tetrahydrofolate (THF) interconversions (7):
MCO01G411, MCO01G728, MCO02G484, MCO03G555, MCO07G477, MCO09G252, MCO11G603

Coenzyme metabolism > tetrahydrofolate metabolism > gamma-glutamyl hydrolase (GGH) (1):
- MCO13G371

Coenzyme metabolism > tetrahydrofolate metabolism > tetrahydrofolate deformylase (PURU) (1):
MCO11G941
